Glra1
Organism: Rattus norvegicus (translated from human by orthology)
Identifier: A0A8I6A8K2

Regulation collected from pathway and interaction resources:
1. Mapk1 acts on Glra1 [PhosphoSite; PMID 31433808, 32579955]
2. Prkca inhibits Glra1 [CA1, Cui2007, NetworKIN, Wang; PMID 8294452, 17570479]
3. Prkaca activates Glra1 [CA1, Cui2007, Wang; PMID 8294452]
4. Src (Proto-oncogene tyrosine-protein kinase Src) activates Glra1 [CA1, Cui2007, Wang; PMID 11882681]
5. Signalling regulators without a cited paper, each acts on Glra1: Mapk3 [PhosphoSite]
6. A0A0G2JSI8 regulates transcription of Glra1 [HTRIdb; PMID 20610535]
7. Binding partners, no direction known: Glra1 [DIP, HINT; PMID 20023641, 23994010, 37821459]; Gphn [CA1, Cui2007, Wang; PMID 14976213]